# PH01003773G0220 targets

Organism: Phyllostachys heterocycla
Source: PlantRegMap
Method: promoter scan with the factor's binding motif, no further support

Genes with the motif in their promoter (142):
PH01000010G2990 PH01000070G1010 PH01000054G2100 PH01000204G0350 PH01006014G0040 PH01000965G0530 PH01001541G0130 PH01000253G1130 PH01001331G0040 PH01000505G0200 PH01084482G0010 PH01001457G0160 PH01000160G0960 PH01007618G0010 PH01003464G0110 PH01004399G0050 PH01003199G0180 PH01001287G0430 PH01000357G0160 PH01000095G0830 PH01002707G0300 PH01000918G0260 PH01000019G1620 PH01000044G1910 PH01001668G0130
PH01000569G0400 PH01000134G1480 PH01000273G0950 PH01001631G0230 PH01002362G0220 PH01005429G0020 PH01000375G0060 PH01002264G0170 PH01000478G0680 PH01002971G0120 PH01001995G0110 PH01002743G0130 PH01000774G0650 PH01000069G1630 PH01004849G0030 PH01000086G1230 PH01000006G1150 PH01000741G0500 PH01000195G0640 PH01001320G0360 PH01000115G0930 PH01004826G0040 PH01000460G0750 PH01000000G4410 PH01003150G0250
PH01001806G0360 PH01002318G0360 PH01000227G0360 PH01000378G0590 PH01000426G1050 PH01000658G0310 PH01000101G1740 PH01002725G0230 PH01002252G0340 PH01003729G0080 PH01002257G0140 PH01000721G0070 PH01000530G0870 PH01001970G0310 PH01000312G0740 PH01002855G0150 PH01000035G1530 PH01000865G0560 PH01000252G1050 PH01001293G0250 PH01001548G0500 PH01000535G0380 PH01000117G0070 PH01005827G0020 PH01000012G2160
PH01000064G1280 PH01000585G0720 PH01000878G0500 PH01002092G0390 PH01000002G3370 PH01000659G0570 PH01000225G0090 PH01000762G0560 PH01000166G0300 PH01000562G0230 PH01002679G0230 PH01000043G0080 PH01000541G0760 PH01001996G0040 PH01003174G0190 PH01001542G0390 PH01000019G1430 PH01000519G0370 PH01003139G0180 PH01001370G0350 PH01003166G0160 PH01000432G0260 PH01001713G0120 PH01000000G1400 PH01000791G0850
PH01000126G1470 PH01001127G0260 PH01000753G0720 PH01000284G0630 PH01000109G1180 PH01000036G1460 PH01000046G0380 PH01000081G0470 PH01000378G0580 PH01005166G0070 PH01002729G0130 PH01000158G0510 PH01000144G1500 PH01000511G0390 PH01001252G0290 PH01001123G0290 PH01001832G0330 PH01000464G0390 PH01002419G0380 PH01000019G2500 PH01000558G0660 PH01000636G0640 PH01000448G0580 PH01000026G0420 PH01001206G0010
PH01002719G0120 PH01000457G0960 PH01003930G0120 PH01000997G0500 PH01000333G0270 PH01003072G0160 PH01004713G0040 PH01002329G0250 PH01000243G0690 PH01002282G0340 PH01000746G0770 PH01000567G0390 PH01006618G0010 PH01000124G0300 PH01000419G0490 PH01001098G0450 PH01001593G0470
